Clusters of the STRING functional association network
Organism: Streptoalloteichus hindustanus
Each line gives the genes, then the name.

SHE56089.1 (Phosphoribulokinase / Uridine kinase family protein); SHE56120.1 (Sugar or nucleoside kinase, ribokinase family); SHE56149.1 (Monosaccharide ABC transporter ATP-binding protein, CUT2 family); SHE56182.1 (Monosaccharide ABC transporter membrane protein, CUT2 family); SHE56214.1 (Fructose transport system substrate-binding protein); SHE56245.1 (Transcriptional regulator, LacI family); SHG03249.1 (Monosaccharide ABC transporter substrate-binding protein, CUT2 family); SHG03279.1 (Monosaccharide ABC transporter membrane protein, CUT2 family); SHG03308.1 (Monosaccharide ABC transporter ATP-binding protein, CUT2 family); SHG03344.1 (Mannose-6-phosphate isomerase); SHG03374.1 (Transcriptional regulator, LacI family); SHG12274.1 (Ribose transport system substrate-binding protein) -> Mixed, incl. Periplasmic binding protein, and ABC transporter, permease
SHG03249.1 (Monosaccharide ABC transporter substrate-binding protein, CUT2 family); SHG03279.1 (Monosaccharide ABC transporter membrane protein, CUT2 family); SHG03308.1 (Monosaccharide ABC transporter ATP-binding protein, CUT2 family); SHG03344.1 (Mannose-6-phosphate isomerase); SHG03374.1 (Transcriptional regulator, LacI family) -> Mixed, incl. mannose-6-phosphate isomerase activity, and Periplasmic binding protein
SHE56089.1 (Phosphoribulokinase / Uridine kinase family protein); SHE56120.1 (Sugar or nucleoside kinase, ribokinase family); SHE56149.1 (Monosaccharide ABC transporter ATP-binding protein, CUT2 family); SHE56182.1 (Monosaccharide ABC transporter membrane protein, CUT2 family); SHE56214.1 (Fructose transport system substrate-binding protein) -> Mixed, incl. Ribokinase/fructokinase, and Pantothenate kinase activity
SHE40945.1 (IMP dehydrogenase); guaB (IMP dehydrogenase); purM (Phosphoribosylformylglycinamidine cyclo-ligase); purF (Amidophosphoribosyltransferase); purL (Phosphoribosylformylglycinamidine synthase subunit II); purQ (Phosphoribosylformylglycinamidine synthase subunit I); purS (Phosphoribosylformylglycinamidine synthase); purC (Phosphoribosylaminoimidazole-succinocarboxamide synthase); SHE54356.1 (Adenylosuccinate lyase); purD (Phosphoribosylamine--glycine ligase); purA (Adenylosuccinate synthetase); pyrE (Orotate phosphoribosyltransferase); SHE56489.1 (Hypothetical protein); SHE59050.1 (NAD(P)H-flavin reductase); SHE68563.1 (Carbamoyl-phosphate synthase large subunit); guaA (GMP synthase (glutamine-hydrolysing)); pyrR (Pyrimidine operon attenuation protein / uracil phosphoribosyltransfera); pyrB (Aspartate carbamoyltransferase); pyrC (Dihydroorotase); SHE97786.1 (Hypothetical protein); carA (Carbamoyl-phosphate synthase small subunit); carB (Carbamoyl-phosphate synthase large subunit); pyrF (Orotidine-5'-phosphate decarboxylase); gmk (Guanylate kinase); SHE98625.1 (Dihydroorotate dehydrogenase (NAD+) catalytic subunit); SHF34403.1 (Uracil-xanthine permease); SHF28271.1 (Xanthine permease); SHF46670.1 (GMP synthase-Glutamine amidotransferase); SHF57374.1 (2-polyprenyl-6-methoxyphenol hydroxylase); SHF57408.1 (Hypothetical protein); SHF57427.1 (Transcriptional regulator, TetR family); SHF57455.1 (D-alanyl-D-alanine carboxypeptidase); apt (Adenine phosphoribosyltransferase); SHG32028.1 (IMP dehydrogenase); purE (5-(carboxyamino)imidazole ribonucleotide mutase); purK (5-(carboxyamino)imidazole ribonucleotide synthase); purH (Phosphoribosylaminoimidazolecarboxamide formyltransferase / IMP cycloh); purN (Phosphoribosylglycinamide formyltransferase-1); SHG62425.1 (GMP synthase (glutamine-hydrolysing)); SHH01948.1 (Putative MFS transporter, AGZA family, xanthine/uracil permease); SHH07053.1 (RNAse PH); SHH07099.1 (XTP/dITP diphosphohydrolase); SHH07757.1 (Putative MFS transporter, AGZA family, xanthine/uracil permease) -> Ribonucleoside monophosphate metabolic process, and Permease family
SHE40945.1 (IMP dehydrogenase); guaB (IMP dehydrogenase); purM (Phosphoribosylformylglycinamidine cyclo-ligase); purF (Amidophosphoribosyltransferase); purL (Phosphoribosylformylglycinamidine synthase subunit II); purQ (Phosphoribosylformylglycinamidine synthase subunit I); purS (Phosphoribosylformylglycinamidine synthase); purC (Phosphoribosylaminoimidazole-succinocarboxamide synthase); SHE54356.1 (Adenylosuccinate lyase); purD (Phosphoribosylamine--glycine ligase); purA (Adenylosuccinate synthetase); pyrE (Orotate phosphoribosyltransferase); SHE56489.1 (Hypothetical protein); SHE59050.1 (NAD(P)H-flavin reductase); SHE68563.1 (Carbamoyl-phosphate synthase large subunit); guaA (GMP synthase (glutamine-hydrolysing)); pyrR (Pyrimidine operon attenuation protein / uracil phosphoribosyltransfera); pyrB (Aspartate carbamoyltransferase); pyrC (Dihydroorotase); SHE97786.1 (Hypothetical protein); carA (Carbamoyl-phosphate synthase small subunit); carB (Carbamoyl-phosphate synthase large subunit); pyrF (Orotidine-5'-phosphate decarboxylase); gmk (Guanylate kinase); SHE98625.1 (Dihydroorotate dehydrogenase (NAD+) catalytic subunit); SHF28271.1 (Xanthine permease); SHF46670.1 (GMP synthase-Glutamine amidotransferase); apt (Adenine phosphoribosyltransferase); SHG32028.1 (IMP dehydrogenase); purE (5-(carboxyamino)imidazole ribonucleotide mutase); purK (5-(carboxyamino)imidazole ribonucleotide synthase); purH (Phosphoribosylaminoimidazolecarboxamide formyltransferase / IMP cycloh); purN (Phosphoribosylglycinamide formyltransferase-1); SHG62425.1 (GMP synthase (glutamine-hydrolysing)); SHH07053.1 (RNAse PH); SHH07099.1 (XTP/dITP diphosphohydrolase) -> Ribonucleoside monophosphate metabolic process
SHE40945.1 (IMP dehydrogenase); guaB (IMP dehydrogenase); purM (Phosphoribosylformylglycinamidine cyclo-ligase); purF (Amidophosphoribosyltransferase); purL (Phosphoribosylformylglycinamidine synthase subunit II); purQ (Phosphoribosylformylglycinamidine synthase subunit I); purS (Phosphoribosylformylglycinamidine synthase); purC (Phosphoribosylaminoimidazole-succinocarboxamide synthase); SHE54356.1 (Adenylosuccinate lyase); purD (Phosphoribosylamine--glycine ligase); purA (Adenylosuccinate synthetase); guaA (GMP synthase (glutamine-hydrolysing)); gmk (Guanylate kinase); SHF46670.1 (GMP synthase-Glutamine amidotransferase); apt (Adenine phosphoribosyltransferase); SHG32028.1 (IMP dehydrogenase); purE (5-(carboxyamino)imidazole ribonucleotide mutase); purK (5-(carboxyamino)imidazole ribonucleotide synthase); purH (Phosphoribosylaminoimidazolecarboxamide formyltransferase / IMP cycloh); purN (Phosphoribosylglycinamide formyltransferase-1); SHG62425.1 (GMP synthase (glutamine-hydrolysing)); SHH07053.1 (RNAse PH); SHH07099.1 (XTP/dITP diphosphohydrolase) -> Purine nucleoside monophosphate metabolic process
SHE40945.1 (IMP dehydrogenase); guaB (IMP dehydrogenase); SHE54356.1 (Adenylosuccinate lyase); purA (Adenylosuccinate synthetase); guaA (GMP synthase (glutamine-hydrolysing)); gmk (Guanylate kinase); SHF46670.1 (GMP synthase-Glutamine amidotransferase); apt (Adenine phosphoribosyltransferase); SHG32028.1 (IMP dehydrogenase); SHG62425.1 (GMP synthase (glutamine-hydrolysing)) -> GMP metabolic process, and IMP dehydrogenase activity
SHE40945.1 (IMP dehydrogenase); guaB (IMP dehydrogenase); SHE54356.1 (Adenylosuccinate lyase); purA (Adenylosuccinate synthetase); guaA (GMP synthase (glutamine-hydrolysing)) -> GMP biosynthesis, and Adenylosuccinate lyase C-terminal
purM (Phosphoribosylformylglycinamidine cyclo-ligase); purF (Amidophosphoribosyltransferase); purL (Phosphoribosylformylglycinamidine synthase subunit II); purQ (Phosphoribosylformylglycinamidine synthase subunit I); purS (Phosphoribosylformylglycinamidine synthase); purC (Phosphoribosylaminoimidazole-succinocarboxamide synthase); purD (Phosphoribosylamine--glycine ligase); purE (5-(carboxyamino)imidazole ribonucleotide mutase); purK (5-(carboxyamino)imidazole ribonucleotide synthase); purH (Phosphoribosylaminoimidazolecarboxamide formyltransferase / IMP cycloh); purN (Phosphoribosylglycinamide formyltransferase-1) -> De novo IMP biosynthetic process
purM (Phosphoribosylformylglycinamidine cyclo-ligase); purF (Amidophosphoribosyltransferase); purC (Phosphoribosylaminoimidazole-succinocarboxamide synthase); purD (Phosphoribosylamine--glycine ligase); purH (Phosphoribosylaminoimidazolecarboxamide formyltransferase / IMP cycloh); purN (Phosphoribosylglycinamide formyltransferase-1) -> De novo IMP biosynthetic process
pyrE (Orotate phosphoribosyltransferase); SHE56489.1 (Hypothetical protein); SHE59050.1 (NAD(P)H-flavin reductase); SHE68563.1 (Carbamoyl-phosphate synthase large subunit); pyrR (Pyrimidine operon attenuation protein / uracil phosphoribosyltransfera); pyrB (Aspartate carbamoyltransferase); pyrC (Dihydroorotase); SHE97786.1 (Hypothetical protein); carA (Carbamoyl-phosphate synthase small subunit); carB (Carbamoyl-phosphate synthase large subunit); pyrF (Orotidine-5'-phosphate decarboxylase); SHE98625.1 (Dihydroorotate dehydrogenase (NAD+) catalytic subunit) -> De novo UMP biosynthetic process
pyrR (Pyrimidine operon attenuation protein / uracil phosphoribosyltransfera); pyrB (Aspartate carbamoyltransferase); pyrC (Dihydroorotase); carA (Carbamoyl-phosphate synthase small subunit); carB (Carbamoyl-phosphate synthase large subunit); pyrF (Orotidine-5'-phosphate decarboxylase) -> Pyrimidine biosynthesis
SHE60604.1 (Purine nucleosidase); SHE60811.1 (5-methylthioadenosine/S-adenosylhomocysteine deaminase); SHE74070.1 (D-alanyl-D-alanine carboxypeptidase / D-alanyl-D-alanine-endopeptidase); SHE74102.1 (Putative hydrolase/uncharacterized protein, coenzyme F420 biosynthesis); tilS (tRNA(Ile)-lysidine synthase); SHE74180.1 (Hypoxanthine phosphoribosyltransferase); SHF30730.1 (D-alanyl-D-alanine carboxypeptidase / D-alanyl-D-alanine-endopeptidase); psuG (Pseudouridine-5'-phosphate glycosidase); SHF38147.1 (Aminodeoxyfutalosine deaminase); SHF45448.1 (Adenosine kinase); SHF91866.1 (Hypothetical protein); SHG04505.1 (Pyrimidine-specific ribonucleoside hydrolase); rbsK (Ribokinase); SHG12303.1 (Adenosine deaminase); SHG13700.1 (Uridine kinase); SHG49250.1 (Purine-nucleoside phosphorylase); SHG49280.1 (Phosphomannomutase); SHG49512.1 (Uracil phosphoribosyltransferase); add (Adenosine deaminase); SHG50002.1 (Thymidine phosphorylase); SHG50032.1 (Cytidine deaminase); SHG50427.1 (D-alanyl-D-alanine carboxypeptidase (penicillin-binding protein 5/6)); SHG85473.1 (Poly-gamma-glutamate synthesis protein (capsule biosynthesis protein)); SHG85504.1 (Cytosine deaminase); SHH07732.1 (tRNA(Arg) A34 adenosine deaminase TadA) -> Mixed, incl. Deaminase activity, and D-Ala-D-Ala carboxypeptidase 3 (S13) family
SHE60604.1 (Purine nucleosidase); SHE60811.1 (5-methylthioadenosine/S-adenosylhomocysteine deaminase); psuG (Pseudouridine-5'-phosphate glycosidase); SHF38147.1 (Aminodeoxyfutalosine deaminase); SHF45448.1 (Adenosine kinase); SHG04505.1 (Pyrimidine-specific ribonucleoside hydrolase); rbsK (Ribokinase); SHG12303.1 (Adenosine deaminase); SHG13700.1 (Uridine kinase); SHG49250.1 (Purine-nucleoside phosphorylase); SHG49280.1 (Phosphomannomutase); SHG49512.1 (Uracil phosphoribosyltransferase); add (Adenosine deaminase); SHG50002.1 (Thymidine phosphorylase); SHG50032.1 (Cytidine deaminase); SHH07732.1 (tRNA(Arg) A34 adenosine deaminase TadA) -> Mixed, incl. Deaminase activity, and Ribonucleoside hydrolase-like
SHG13700.1 (Uridine kinase); SHG49250.1 (Purine-nucleoside phosphorylase); SHG49280.1 (Phosphomannomutase); SHG49512.1 (Uracil phosphoribosyltransferase); SHG50002.1 (Thymidine phosphorylase); SHG50032.1 (Cytidine deaminase) -> UMP salvage, and Pyrimidine nucleoside metabolic process
SHE60604.1 (Purine nucleosidase); SHE60811.1 (5-methylthioadenosine/S-adenosylhomocysteine deaminase); SHF38147.1 (Aminodeoxyfutalosine deaminase); SHF45448.1 (Adenosine kinase); SHG12303.1 (Adenosine deaminase); add (Adenosine deaminase); SHH07732.1 (tRNA(Arg) A34 adenosine deaminase TadA) -> Mixed, incl. Adenosine deaminase, and Ribonucleoside hydrolase-like
SHE74070.1 (D-alanyl-D-alanine carboxypeptidase / D-alanyl-D-alanine-endopeptidase); SHE74102.1 (Putative hydrolase/uncharacterized protein, coenzyme F420 biosynthesis); tilS (tRNA(Ile)-lysidine synthase); SHE74180.1 (Hypoxanthine phosphoribosyltransferase); SHF30730.1 (D-alanyl-D-alanine carboxypeptidase / D-alanyl-D-alanine-endopeptidase); SHG50427.1 (D-alanyl-D-alanine carboxypeptidase (penicillin-binding protein 5/6)) -> D-Ala-D-Ala carboxypeptidase 3 (S13) family, and Purine salvage
SHE49020.1 (Glutaredoxin-like domain); dcd (dCTP deaminase); SHE62763.1 (Putative transcriptional regulator); SHE68121.1 (Hypothetical protein); tmk (dTMP kinase); folE (GTP cyclohydrolase I); SHE74286.1 (Dihydropteroate synthase); SHE74322.1 (Hypothetical protein); SHE74359.1 (Dihydroneopterin aldolase); SHE74394.1 (2-amino-4-hydroxy-6- hydroxymethyldihydropteridinediphosphokinase); SHE97086.1 (Adenylate kinase); SHE97117.1 (Hypothetical protein); SHE98402.1 (Diaminohydroxyphosphoribosylaminopyrimidine deaminase); SHE98444.1 (Riboflavin synthase alpha chain); ribBA (3,4-dihydroxy 2-butanone 4-phosphate synthase / GTP cyclohydrolase II); ribH (6,7-dimethyl-8-ribityllumazine synthase); SHF01410.1 (Ribonucleoside-diphosphate reductase beta chain); SHF01439.1 (Ribonucleoside-diphosphate reductase alpha chain); SHF15037.1 (6-pyruvoyltetrahydropterin/6- carboxytetrahydropterin synthase); SHF17560.1 (Ribonucleoside-diphosphate reductase class II); SHF33095.1 (Glutaredoxin); thyX (Thymidylate synthase (FAD)); dut (Deoxyuridine 5'-triphosphate nucleotidohydrolase); SHF38525.1 (Ribonucleoside-diphosphate reductase class II); nrdR (Transcriptional repressor NrdR); SHF38580.1 (LysM domain-containing protein); ndk (Nucleoside diphosphate kinase); SHF44368.1 (Dihydrofolate synthase / folylpolyglutamate synthase); SHF60384.1 (Hypothetical protein); SHF60419.1 (6-pyruvoyltetrahydropterin/6- carboxytetrahydropterin synthase); queC (7-cyano-7-deazaguanine synthase); SHF64150.1 (6-pyruvoyl-tetrahydropterin synthase); queE (Organic radical activating enzyme); folE-2 (GTP cyclohydrolase I); SHF64222.1 (Hypothetical protein); SHF64247.1 (Hypothetical protein); SHF64273.1 (dTMP kinase); SHF64299.1 (Protein of unknown function); SHF64318.1 (Methyltransferase domain-containing protein); SHF67732.1 (Hypothetical protein); folE-3 (GTP cyclohydrolase I); SHG11632.1 (5-amino-6-(5-phosphoribosylamino)uracil reductase); SHG24507.1 (Thymidine kinase); SHG34257.1 (Dihydropteroate synthase); SHG46331.1 (Thymidylate kinase); SHG56208.1 (XTP/dITP diphosphohydrolase); SHG64540.1 (ADP-ribose pyrophosphatase); pyrG (CTP synthase) -> Mixed, incl. Deoxyribonucleotide metabolic process, and Folate biosynthesis
SHE68121.1 (Hypothetical protein); folE (GTP cyclohydrolase I); SHE74286.1 (Dihydropteroate synthase); SHE74322.1 (Hypothetical protein); SHE74359.1 (Dihydroneopterin aldolase); SHE74394.1 (2-amino-4-hydroxy-6- hydroxymethyldihydropteridinediphosphokinase); SHE98402.1 (Diaminohydroxyphosphoribosylaminopyrimidine deaminase); SHE98444.1 (Riboflavin synthase alpha chain); ribBA (3,4-dihydroxy 2-butanone 4-phosphate synthase / GTP cyclohydrolase II); ribH (6,7-dimethyl-8-ribityllumazine synthase); SHF15037.1 (6-pyruvoyltetrahydropterin/6- carboxytetrahydropterin synthase); SHF44368.1 (Dihydrofolate synthase / folylpolyglutamate synthase); SHF60384.1 (Hypothetical protein); SHF60419.1 (6-pyruvoyltetrahydropterin/6- carboxytetrahydropterin synthase); queC (7-cyano-7-deazaguanine synthase); SHF64150.1 (6-pyruvoyl-tetrahydropterin synthase); queE (Organic radical activating enzyme); folE-2 (GTP cyclohydrolase I); SHF64222.1 (Hypothetical protein); SHF64247.1 (Hypothetical protein); SHF64273.1 (dTMP kinase); SHF64299.1 (Protein of unknown function); SHF64318.1 (Methyltransferase domain-containing protein); folE-3 (GTP cyclohydrolase I); SHG11632.1 (5-amino-6-(5-phosphoribosylamino)uracil reductase); SHG34257.1 (Dihydropteroate synthase) -> Mixed, incl. Folic acid-containing compound biosynthetic process, and Queuosine metabolic process
SHE68121.1 (Hypothetical protein); folE (GTP cyclohydrolase I); SHE74286.1 (Dihydropteroate synthase); SHE74322.1 (Hypothetical protein); SHE74359.1 (Dihydroneopterin aldolase); SHE74394.1 (2-amino-4-hydroxy-6- hydroxymethyldihydropteridinediphosphokinase); SHE98402.1 (Diaminohydroxyphosphoribosylaminopyrimidine deaminase); SHE98444.1 (Riboflavin synthase alpha chain); ribBA (3,4-dihydroxy 2-butanone 4-phosphate synthase / GTP cyclohydrolase II); ribH (6,7-dimethyl-8-ribityllumazine synthase); SHF44368.1 (Dihydrofolate synthase / folylpolyglutamate synthase); folE-3 (GTP cyclohydrolase I); SHG11632.1 (5-amino-6-(5-phosphoribosylamino)uracil reductase); SHG34257.1 (Dihydropteroate synthase) -> Folic acid-containing compound biosynthetic process, and Riboflavin metabolic process
folE (GTP cyclohydrolase I); SHE74286.1 (Dihydropteroate synthase); SHE74359.1 (Dihydroneopterin aldolase); SHE74394.1 (2-amino-4-hydroxy-6- hydroxymethyldihydropteridinediphosphokinase); SHF44368.1 (Dihydrofolate synthase / folylpolyglutamate synthase); SHG34257.1 (Dihydropteroate synthase) -> Folate biosynthesis, and GTP cyclohydrolase I, conserved site
SHE98402.1 (Diaminohydroxyphosphoribosylaminopyrimidine deaminase); SHE98444.1 (Riboflavin synthase alpha chain); ribBA (3,4-dihydroxy 2-butanone 4-phosphate synthase / GTP cyclohydrolase II); ribH (6,7-dimethyl-8-ribityllumazine synthase); SHG11632.1 (5-amino-6-(5-phosphoribosylamino)uracil reductase) -> Riboflavin metabolic process
SHF15037.1 (6-pyruvoyltetrahydropterin/6- carboxytetrahydropterin synthase); SHF60384.1 (Hypothetical protein); SHF60419.1 (6-pyruvoyltetrahydropterin/6- carboxytetrahydropterin synthase); queC (7-cyano-7-deazaguanine synthase); SHF64150.1 (6-pyruvoyl-tetrahydropterin synthase); queE (Organic radical activating enzyme); folE-2 (GTP cyclohydrolase I); SHF64222.1 (Hypothetical protein); SHF64247.1 (Hypothetical protein); SHF64273.1 (dTMP kinase); SHF64299.1 (Protein of unknown function); SHF64318.1 (Methyltransferase domain-containing protein) -> Mixed, incl. Queuosine metabolic process, and Thymidylate kinase
folE-2 (GTP cyclohydrolase I); SHF64222.1 (Hypothetical protein); SHF64247.1 (Hypothetical protein); SHF64273.1 (dTMP kinase); SHF64299.1 (Protein of unknown function) -> Mixed, incl. Thymidylate kinase, and GTP cyclohydrolase I
SHF15037.1 (6-pyruvoyltetrahydropterin/6- carboxytetrahydropterin synthase); SHF60384.1 (Hypothetical protein); queC (7-cyano-7-deazaguanine synthase); SHF64150.1 (6-pyruvoyl-tetrahydropterin synthase); queE (Organic radical activating enzyme) -> Queuosine metabolic process
SHE49020.1 (Glutaredoxin-like domain); dcd (dCTP deaminase); SHE62763.1 (Putative transcriptional regulator); tmk (dTMP kinase); SHE97086.1 (Adenylate kinase); SHE97117.1 (Hypothetical protein); SHF01410.1 (Ribonucleoside-diphosphate reductase beta chain); SHF01439.1 (Ribonucleoside-diphosphate reductase alpha chain); SHF17560.1 (Ribonucleoside-diphosphate reductase class II); SHF33095.1 (Glutaredoxin); thyX (Thymidylate synthase (FAD)); dut (Deoxyuridine 5'-triphosphate nucleotidohydrolase); SHF38525.1 (Ribonucleoside-diphosphate reductase class II); ndk (Nucleoside diphosphate kinase); SHF67732.1 (Hypothetical protein); SHG24507.1 (Thymidine kinase); SHG46331.1 (Thymidylate kinase); SHG56208.1 (XTP/dITP diphosphohydrolase); SHG64540.1 (ADP-ribose pyrophosphatase); pyrG (CTP synthase) -> Deoxyribonucleotide metabolic process, and Oxidoreductase activity, acting on CH or CH2 groups, disulfide as acceptor
SHE49020.1 (Glutaredoxin-like domain); SHE62763.1 (Putative transcriptional regulator); tmk (dTMP kinase); SHF01410.1 (Ribonucleoside-diphosphate reductase beta chain); SHF01439.1 (Ribonucleoside-diphosphate reductase alpha chain); SHF17560.1 (Ribonucleoside-diphosphate reductase class II); SHF33095.1 (Glutaredoxin); thyX (Thymidylate synthase (FAD)); dut (Deoxyuridine 5'-triphosphate nucleotidohydrolase); SHF38525.1 (Ribonucleoside-diphosphate reductase class II); ndk (Nucleoside diphosphate kinase); SHF67732.1 (Hypothetical protein); SHG24507.1 (Thymidine kinase); SHG46331.1 (Thymidylate kinase) -> Oxidoreductase activity, acting on CH or CH2 groups, disulfide as acceptor, and Deoxyribose phosphate biosynthetic process
SHE49020.1 (Glutaredoxin-like domain); tmk (dTMP kinase); SHF01410.1 (Ribonucleoside-diphosphate reductase beta chain); SHF01439.1 (Ribonucleoside-diphosphate reductase alpha chain); SHF17560.1 (Ribonucleoside-diphosphate reductase class II); SHF33095.1 (Glutaredoxin); ndk (Nucleoside diphosphate kinase); SHF67732.1 (Hypothetical protein) -> Oxidoreductase activity, acting on CH or CH2 groups, disulfide as acceptor, and Glutaredoxin
rplL (LSU ribosomal protein L12P); rplA (Large subunit ribosomal protein L1); rplK (LSU ribosomal protein L11P); rpmG (LSU ribosomal protein L33P); rpsI (Small subunit ribosomal protein S9); rplM (LSU ribosomal protein L13P); rpsF (Small subunit ribosomal protein S6); rpsR (SSU ribosomal protein S18P); rplI (LSU ribosomal protein L9P); rplQ (Large subunit ribosomal protein L17); rpmH (LSU ribosomal protein L34P); rpoA (DNA-directed RNA polymerase subunit alpha); rpsD (Small subunit ribosomal protein S4); rpsK (SSU ribosomal protein S11P); rpsM (SSU ribosomal protein S13P); rpmJ (LSU ribosomal protein L36P); secY (Protein translocase subunit secY/sec61 alpha); rplO (LSU ribosomal protein L15P); rpsE (SSU ribosomal protein S5P); rplR (LSU ribosomal protein L18P); rpsH (SSU ribosomal protein S8P); rpsZ (SSU ribosomal protein S14P); rplE (Large subunit ribosomal protein L5); rpsQ (SSU ribosomal protein S17P); rpmC (LSU ribosomal protein L29P); rplP (Large subunit ribosomal protein L16); rpsC (Small subunit ribosomal protein S3); rplV (Large subunit ribosomal protein L22); rpsS (SSU ribosomal protein S19P); rplB (Large subunit ribosomal protein L2); rplC (LSU ribosomal protein L3P); rpsJ (SSU ribosomal protein S10P); tuf (Translation elongation factor 1A (EF-1A/EF-Tu)); fusA (Elongation factor G); rpsG (SSU ribosomal protein S7P); rpsL (SSU ribosomal protein S12P); rpsO (SSU ribosomal protein S15P); rpsT (SSU ribosomal protein S20P); rpmA (LSU ribosomal protein L27P); rplU (Large subunit ribosomal protein L21); rpmB (Large subunit ribosomal protein L28); rpmF (Large subunit ribosomal protein L32); rpmE (Large subunit ribosomal protein L31); rpsP (Small subunit ribosomal protein S16); rplS (Large subunit ribosomal protein L19); rpmI (LSU ribosomal protein L35P); rplT (Large subunit ribosomal protein L20); SHG50399.1 (Hypothetical protein); rpmF-2 (LSU ribosomal protein L32P); rpmE2 (LSU ribosomal protein L31P); rpmB-2 (LSU ribosomal protein L28P); rpmG-2 (LSU ribosomal protein L33P); rpsN (Small subunit ribosomal protein S14); rpsR-2 (SSU ribosomal protein S18P); rplY (Large subunit ribosomal protein L25) -> Structural constituent of ribosome
rplL (LSU ribosomal protein L12P); rplA (Large subunit ribosomal protein L1); rplK (LSU ribosomal protein L11P); rpmG (LSU ribosomal protein L33P); rpsI (Small subunit ribosomal protein S9); rplM (LSU ribosomal protein L13P); rpsF (Small subunit ribosomal protein S6); rpsR (SSU ribosomal protein S18P); rplI (LSU ribosomal protein L9P); rplQ (Large subunit ribosomal protein L17); rpmH (LSU ribosomal protein L34P); rpoA (DNA-directed RNA polymerase subunit alpha); rpsD (Small subunit ribosomal protein S4); rpsK (SSU ribosomal protein S11P); rpsM (SSU ribosomal protein S13P); rpmJ (LSU ribosomal protein L36P); secY (Protein translocase subunit secY/sec61 alpha); rplO (LSU ribosomal protein L15P); rpsE (SSU ribosomal protein S5P); rplR (LSU ribosomal protein L18P); rpsH (SSU ribosomal protein S8P); rpsZ (SSU ribosomal protein S14P); rplE (Large subunit ribosomal protein L5); rpsQ (SSU ribosomal protein S17P); rpmC (LSU ribosomal protein L29P); rplP (Large subunit ribosomal protein L16); rpsC (Small subunit ribosomal protein S3); rplV (Large subunit ribosomal protein L22); rpsS (SSU ribosomal protein S19P); rplB (Large subunit ribosomal protein L2); rplC (LSU ribosomal protein L3P); rpsJ (SSU ribosomal protein S10P); tuf (Translation elongation factor 1A (EF-1A/EF-Tu)); fusA (Elongation factor G); rpsG (SSU ribosomal protein S7P); rpsL (SSU ribosomal protein S12P); rpsO (SSU ribosomal protein S15P); rpsT (SSU ribosomal protein S20P); rpmA (LSU ribosomal protein L27P); rplU (Large subunit ribosomal protein L21); rpmB (Large subunit ribosomal protein L28); rpmF (Large subunit ribosomal protein L32); rpmE (Large subunit ribosomal protein L31); rpsP (Small subunit ribosomal protein S16); rplS (Large subunit ribosomal protein L19); rpmI (LSU ribosomal protein L35P); rplT (Large subunit ribosomal protein L20); rplY (Large subunit ribosomal protein L25) -> Structural constituent of ribosome
